Organism: Parafrankia soli. Proteins placed by automatic annotation (unreviewed entries).

Sub-pathway: (R)-pantoate from 3-methyl-2-oxobutanoate
Step 1 of 2: 3-methyl-2-oxobutanoate hydroxymethyltransferase (EC 2.1.2.11). Genes: panB (BBK14_22655, A0A1S1PQU2)
  (6R)-5,10-methylene-5,6,7,8-tetrahydrofolate + 3-methyl-2-oxobutanoate + H2O = 2-dehydropantoate + (6S)-5,6,7,8-tetrahydrofolate [RHEA:11824]
Step 2 of 2: 2-dehydropantoate 2-reductase (EC 1.1.1.169). Genes: BBK14_15985 (A0A1S1QFI7)
  (R)-pantoate + NADP(+) = 2-dehydropantoate + NADPH + H(+) [RHEA:16233]

Sub-pathway: beta-alanine from L-aspartate
Step 1 of 1: aspartate 1-decarboxylase (EC 4.1.1.11). Genes: panD (BBK14_12920, A0A1S1R3M3)
  L-aspartate + H(+) = beta-alanine + CO2 [RHEA:19497]

Sub-pathway: (R)-pantothenate from (R)-pantoate and beta-alanine
Step 1 of 1: pantoate--beta-alanine ligase (AMP-forming) (EC 6.3.2.1). Genes: panC (BBK14_12925, A0A1S1R2J8)
  (R)-pantoate + beta-alanine + ATP = (R)-pantothenate + AMP + diphosphate + H(+) [RHEA:10912]

Pathway: (R)-pantothenate biosynthesis (cofactor biosynthesis) in Parafrankia soli.
